A KEGG organism pathway
Organism: Thermoanaerobacterium thermosaccharolyticum DSM 571 (Prokaryotes > Bacteria > Clostridia > Thermoanaerobacterium)
Genes are placed on KEGG's reference pathway by orthology. The organism may not use every step.

Interactions and regulation (reference wiring, genes placed by orthology)
- Key: -> activation, -| inhibition, => induced expression, =| repressed expression, --- binding, -+- dissociation, ..> indirect effect, -/- lost interaction, ... state change.
- Tthe_0393 [ptsI] -> Tthe_0766 [ptsH] (phosphorylation)
- Tthe_0766 [ptsH] -> Tthe_2349 [crr]; Tthe_2348 [scrA]; Tthe_0634 [bglF]; the complex of Tthe_0650 [celB]/Tthe_2094 [celB]/Tthe_2357 [celB] + Tthe_0649 [celA]/Tthe_2095 [celA]/Tthe_2358 [celA] + Tthe_0647 [celC]/Tthe_2093 [celC]/Tthe_2355 [celC]; the complex of Tthe_1829 [manZ] + Tthe_1830 [manY] + Tthe_1736 [manXa]/Tthe_1832 [manXa]/Tthe_2472 [manXa]; the complex of Tthe_1912 [gatB] + Tthe_1911 [gatC] + Tthe_1913 [gatA]; the complex of Tthe_1735 [dgaB]/Tthe_2469 [dgaB] + Tthe_2470 [dgaD] + Tthe_2471 [dgaC] (phosphorylation)
- Tthe_2349 [crr] is linked to D-Glucose 6-phosphate (relation type not given)
- The complex of Tthe_1829 [manZ] + Tthe_1830 [manY] + Tthe_1736 [manXa]/Tthe_1832 [manXa]/Tthe_2472 [manXa] is linked to D-Mannose 6-phosphate (relation type not given)
- Tthe_2349 [crr] is linked to Maltose 6'-phosphate/D-Glucose 6-phosphate (relation type not given)
- Tthe_0634 [bglF] is linked to Arbutin 6-phosphate/Salicin 6-phosphate (relation type not given)
- Tthe_2348 [scrA] is linked to Sucrose 6-phosphate (relation type not given)
- Tthe_2349 [crr] is linked to Arbutin 6-phosphate/Salicin 6-phosphate/6-Phospho-beta-D-glucosyl-(1,4)-D-glucose (relation type not given)
- Tthe_2349 [crr] is linked to N-Acetylmuramic acid 6-phosphate (relation type not given)
- Tthe_2349 [crr] is linked to alpha,alpha'-Trehalose 6-phosphate (relation type not given)
- The complex of Tthe_1735 [dgaB]/Tthe_2469 [dgaB] + Tthe_2470 [dgaD] + Tthe_2471 [dgaC] is linked to D-Glucosaminate-6-phosphate (relation type not given)
- The complex of Tthe_1912 [gatB] + Tthe_1911 [gatC] + Tthe_1913 [gatA] is linked to Galactitol 1-phosphate (relation type not given)
- The complex of Tthe_0650 [celB]/Tthe_2094 [celB]/Tthe_2357 [celB] + Tthe_0649 [celA]/Tthe_2095 [celA]/Tthe_2358 [celA] + Tthe_0647 [celC]/Tthe_2093 [celC]/Tthe_2355 [celC] is linked to N,N'-Diacetylchitobiose 6'-phosphate/6-Phospho-beta-D-glucosyl-(1,4)-D-glucose (relation type not given)
- Tthe_0766 [ptsH] -> Tthe_2550 [fruA] (phosphorylation)
- D-Glucose is linked to Tthe_2349 [crr] (relation type not given)
- D-Mannose is linked to the complex of Tthe_1829 [manZ] + Tthe_1830 [manY] + Tthe_1736 [manXa]/Tthe_1832 [manXa]/Tthe_2472 [manXa] (relation type not given)
- Tthe_2552 [fruK] is linked to beta-D-Fructose 1,6-bisphosphate (relation type not given)
- Maltose/D-Glucose is linked to Tthe_2349 [crr] (relation type not given)
- Sucrose is linked to Tthe_2348 [scrA] (relation type not given)
- Arbutin/Salicin is linked to Tthe_0634 [bglF] (relation type not given)
- Arbutin/Salicin/Cellobiose is linked to Tthe_2349 [crr] (relation type not given)
- Nitrogen is linked to Tthe_2551 [ptsN] (relation type not given)
- alpha,alpha-Trehalose is linked to Tthe_2349 [crr] (relation type not given)
- N-Acetylmuramate is linked to Tthe_2349 [crr] (relation type not given)
- Galactitol is linked to the complex of Tthe_1912 [gatB] + Tthe_1911 [gatC] + Tthe_1913 [gatA] (relation type not given)
- 2-Amino-2-deoxy-D-gluconate is linked to the complex of Tthe_1735 [dgaB]/Tthe_2469 [dgaB] + Tthe_2470 [dgaD] + Tthe_2471 [dgaC] (relation type not given)
- Cellobiose/Chitobiose is linked to the complex of Tthe_0650 [celB]/Tthe_2094 [celB]/Tthe_2357 [celB] + Tthe_0649 [celA]/Tthe_2095 [celA]/Tthe_2358 [celA] + Tthe_0647 [celC]/Tthe_2093 [celC]/Tthe_2355 [celC] (relation type not given)

Genes
- Tthe_2552: 1-phosphofructokinase [K00882; EC 2.7.1.56]
- Tthe_0634: beta-glucoside PTS system EIICBA component [K02757; EC 2.7.1.-]
- Tthe_0647: phosphotransferase system PTS lactose/cellobiose-specific IIA subunit [K02759; EC 2.7.1.196, 2.7.1.205]
- Tthe_2093: phosphotransferase system PTS lactose/cellobiose-specific IIA subunit [K02759; EC 2.7.1.196, 2.7.1.205]
- Tthe_2355: phosphotransferase system PTS lactose/cellobiose-specific IIA subunit [K02759; EC 2.7.1.196, 2.7.1.205]
- Tthe_0649: phosphotransferase system lactose/cellobiose-specific IIB subunit [K02760; EC 2.7.1.196, 2.7.1.205]
- Tthe_2095: phosphotransferase system lactose/cellobiose-specific IIB subunit [K02760; EC 2.7.1.196, 2.7.1.205]
- Tthe_2358: phosphotransferase system lactose/cellobiose-specific IIB subunit [K02760; EC 2.7.1.196, 2.7.1.205]
- Tthe_0650: cellobiose PTS system EIIC component [K02761]
- Tthe_2094: cellobiose PTS system EIIC component [K02761]
- Tthe_2357: cellobiose PTS system EIIC component [K02761]
- Tthe_2550: PTS system, fructose subfamily, IIC subunit [K02770; EC 2.7.1.202]
- Tthe_1913: putative PTS IIA-like protein nitrogen-regulatory protein PtsN [K02773; EC 2.7.1.200]
- Tthe_1912: phosphotransferase system lactose/cellobiose-specific IIB subunit [K02774; EC 2.7.1.200]
- Tthe_1911: PTS system, galactitol-specific IIC subunit [K02775]
- Tthe_2349: sugar PTS system EIIA component [K02777; EC 2.7.1.-]
- Tthe_0766: phosphocarrier protein HPr [K02784]
- Tthe_1736: PTS system fructose subfamily IIA component [K02793; EC 2.7.1.191]
- Tthe_1832: PTS system, mannose/fructose/sorbose family, IIA subunit [K02793; EC 2.7.1.191]
- Tthe_2472: PTS system fructose subfamily IIA component [K02793; EC 2.7.1.191]
- Tthe_1830: mannose PTS system EIIC component [K02795]
- Tthe_1829: mannose PTS system EIID component [K02796]
- Tthe_2551: nitrogen PTS system EIIA component [K02806; EC 2.7.1.-]
- Tthe_2348: Protein-N(pi)-phosphohistidine--sugar phosphotransferase [K02810; EC 2.7.1.211]
- Tthe_0393: phosphoenolpyruvate-protein phosphotransferase [K08483; EC 2.7.3.9]
- Tthe_1735: Protein-N(pi)-phosphohistidine--sugar phosphotransferase [K17465; EC 2.7.1.203]
- Tthe_2469: PTS system sorbose subfamily IIB component [K17465; EC 2.7.1.203]
- Tthe_2471: D-glucosaminate PTS system EIIC component [K17466]
- Tthe_2470: D-glucosaminate PTS system EIID component [K17467]

The pathway described above: Phosphotransferase system (PTS) - Thermoanaerobacterium thermosaccharolyticum DSM 571
KEGG pathway ttm02060
Class: Environmental Information Processing > Membrane transport

The phosphoenolpyruvate (PEP)-dependent phosphotransferase system (PTS) is a major mechanism used by bacteria for uptake of carbohydrates, particularly hexoses, hexitols, and disaccharides, where the source of energy is from PEP. The PTS consists of two general components, enzyme I (EI) and histidine phosphocarrier protein (HPr), and of membrane-bound sugar specific permeases (enzymes II). Each enzyme II (EII) complex consists of one or two hydrophobic integral membrane domains (domains C and D) and two hydrophilic domains (domains A and B). EII complexes may exist as distinct proteins or as a single multidomain protein. The PTS catalyzes the uptake of carbohydrates and their conversion into their respective phosphoesters during transport. There are four successive phosphoryl transfers in the PTS. Initial autophosphorylation of EI, using PEP as a substrate, is followed by transfer of the phosphoryl group from EI to HPr. EIIA catalyzes the self-phosphoryl transfer from HPr after which the phosphoryl group is transferred to histidine or cysteine residues of EIIB. The sugar is transported through the membrane-bound EIIC and is phosphorylated by the appropriate sugar-specific EIIB.
